Cell cycle organisation > mitosis and meiosis > meiotic recombination
Phyllostachys edulis, MapMan bin assignment (PLAZA 5.0)

Identifier: 13.3.5
Parent bin: Cell cycle organisation > mitosis and meiosis
Child terms with annotated genes: Cell cycle organisation > mitosis and meiosis > meiotic recombination > meiotic initiation (14); Cell cycle organisation > mitosis and meiosis > meiotic recombination > meiotic double strand break initiation (11); Cell cycle organisation > mitosis and meiosis > meiotic recombination > meiotic double strand break processing (11); Cell cycle organisation > mitosis and meiosis > meiotic recombination > DNA strand exchange (21); Cell cycle organisation > mitosis and meiosis > meiotic recombination > meiotic crossover (37); Cell cycle organisation > mitosis and meiosis > meiotic recombination > meiotic exit (4)

Cell cycle organisation > mitosis and meiosis > meiotic recombination > meiotic initiation (14):
- PH02Gene08832
- PH02Gene27760
- PH02Gene27740
- PH02Gene21257
- PH02Gene17331
- PH02Gene30758
- PH02Gene21522
- PH02Gene13965
- PH02Gene30847
- PH02Gene33878
- PH02Gene34998
- PH02Gene19605
- PH02Gene14909
- PH02Gene21136

Cell cycle organisation > mitosis and meiosis > meiotic recombination > meiotic double strand break initiation (11):
- PH02Gene02818
- PH02Gene05367
- PH02Gene18919
- PH02Gene21712
- PH02Gene23934
- PH02Gene29402
- PH02Gene29558
- PH02Gene34848
- PH02Gene35789
- PH02Gene47150
- PH02Gene47284

Cell cycle organisation > mitosis and meiosis > meiotic recombination > meiotic double strand break processing (11):
- PH02Gene44449
- PH02Gene19881
- PH02Gene30464
- PH02Gene11604
- PH02Gene44451
- PH02Gene25665
- PH02Gene24028
- PH02Gene31635
- PH02Gene30436
- PH02Gene44450
- PH02Gene47234

Cell cycle organisation > mitosis and meiosis > meiotic recombination > DNA strand exchange (21):
PH02Gene39375, PH02Gene09927, PH02Gene33768, PH02Gene14407, PH02Gene19819, PH02Gene35289, PH02Gene25877, PH02Gene08820, PH02Gene28835, PH02Gene33581, PH02Gene44891, PH02Gene29871, PH02Gene02716, PH02Gene32286, PH02Gene09372, PH02Gene16319, PH02Gene37979, PH02Gene24680, PH02Gene08972, PH02Gene07460, PH02Gene34198

Cell cycle organisation > mitosis and meiosis > meiotic recombination > meiotic crossover (37):
PH02Gene06358 PH02Gene38111 PH02Gene18690 PH02Gene16060 PH02Gene02189 PH02Gene04045 PH02Gene06912 PH02Gene42470 PH02Gene07207 PH02Gene03636 PH02Gene37020 PH02Gene46193 PH02Gene42620 PH02Gene42212 PH02Gene17418 PH02Gene40483 PH02Gene08963 PH02Gene03281 PH02Gene27104 PH02Gene25585 PH02Gene51225 PH02Gene40059 PH02Gene49255 PH02Gene00481 PH02Gene12718
PH02Gene30270 PH02Gene03265 PH02Gene43193 PH02Gene07685 PH02Gene26542 PH02Gene08294 PH02Gene11954 PH02Gene30585 PH02Gene38910 PH02Gene19051 PH02Gene16524 PH02Gene37889

Cell cycle organisation > mitosis and meiosis > meiotic recombination > meiotic exit (4):
PH02Gene10123 PH02Gene05109 PH02Gene15718 PH02Gene14657
